MapMan bin: Carbohydrate metabolism > plastidial glycolysis > pyruvate kinase
Species: Eragrostis curvula
Database: MapMan bin assignment (PLAZA 5.0)
Identifier: 3.12.8
Parent bin: Carbohydrate metabolism > plastidial glycolysis

Genes assigned to this bin (8):
EJB05_57809, EJB05_04046, EJB05_15407, EJB05_05268, EJB05_05245, EJB05_23293, EJB05_17566, EJB05_15446
